A KEGG organism pathway
Organism: Penaeus japonicus (kuruma prawn) (Eukaryotes > Animals > other Arthropods > Crustaceans)
Derived from the reference map by orthology, which does not show that the pathway is active here.

Reaction sequence 1:
1. GTP => Formamidopyrimidine nucleoside triphosphate. GTP + H2O <=> Formamidopyrimidine nucleoside triphosphate (R00428, EC 3.5.4.16). Catalysed by GTP cyclohydrolase IA: 122257445, 122257446, Pu (122257447).
2. Formamidopyrimidine nucleoside triphosphate => 2,5-Diaminopyrimidine nucleoside triphosphate. Formamidopyrimidine nucleoside triphosphate + H2O <=> 2,5-Diaminopyrimidine nucleoside triphosphate + Formate (R05046, EC 3.5.4.16). Catalysed by GTP cyclohydrolase IA: 122257445, 122257446, Pu.
3. 2,5-Diaminopyrimidine nucleoside triphosphate <=> 2,5-Diamino-6-(5'-triphosphoryl-3',4'-trihydroxy-2'-oxopentyl)-amino-4-oxopyrimidine (R05048, EC 3.5.4.16). Catalysed by GTP cyclohydrolase IA: 122257445, 122257446, Pu.
4. 2,5-Diamino-6-(5'-triphosphoryl-3',4'-trihydroxy-2'-oxopentyl)-amino-4-oxopyrimidine => 7,8-Dihydroneopterin 3'-triphosphate. 7,8-Dihydroneopterin 3'-triphosphate + H2O <=> 2,5-Diamino-6-(5'-triphosphoryl-3',4'-trihydroxy-2'-oxopentyl)-amino-4-oxopyrimidine (R04639, EC 3.5.4.16). Catalysed by GTP cyclohydrolase IA: 122257445, 122257446, Pu.
5. 7,8-Dihydroneopterin 3'-triphosphate => 6-Pyruvoyltetrahydropterin. 7,8-Dihydroneopterin 3'-triphosphate <=> 6-Pyruvoyltetrahydropterin + Triphosphate (R04286, EC 4.2.3.12). Catalysed by 6-pyruvoyltetrahydropterin/6-carboxytetrahydropterin synthase: pr (122260930).
6. 6-Pyruvoyltetrahydropterin => Tetrahydrobiopterin. Tetrahydrobiopterin + 2 NADP+ <=> 6-Pyruvoyltetrahydropterin + 2 NADPH + 2 H+ (R08208, EC 1.1.1.153). Catalysed by sepiapterin reductase: Sptr (122262285).

Reaction sequence 2:
1. GTP => (8S)-3',8-Cyclo-7,8-dihydroguanosine 5'-triphosphate. GTP + S-Adenosyl-L-methionine + Reduced acceptor <=> (8S)-3',8-Cyclo-7,8-dihydroguanosine 5'-triphosphate + 5'-Deoxyadenosine + L-Methionine + Acceptor (R09394, EC 4.1.99.22). Catalysed by GTP 3',8-cyclase / cyclic pyranopterin monophosphate synthase: Mocs1 (122245442).
2. (8S)-3',8-Cyclo-7,8-dihydroguanosine 5'-triphosphate => Precursor Z. (8S)-3',8-Cyclo-7,8-dihydroguanosine 5'-triphosphate + H2O <=> Precursor Z + Diphosphate (R11372, EC 4.6.1.17). Catalysed by GTP 3',8-cyclase / cyclic pyranopterin monophosphate synthase: Mocs1.
3. Precursor Z => Molybdopterin. Precursor Z + 2 Thiocarboxy-[sulfur-carrier protein] <=> Molybdopterin + 2 Sulfur-carrier protein (R09395, EC 2.8.1.12). Catalysed by molybdopterin synthase catalytic subunit: 122267614.
4. Molybdopterin => Adenylated molybdopterin. ATP + Molybdopterin <=> Diphosphate + Adenylated molybdopterin (R09726, EC 2.7.7.75). Catalysed by gephyrin: cin (122263654).
5. Adenylated molybdopterin => Molybdoenzyme molybdenum cofactor. Adenylated molybdopterin + Molybdate <=> Molybdoenzyme molybdenum cofactor + AMP + H2O (R09735, EC 2.10.1.1). Catalysed by gephyrin: cin.

Further reactions:
* 7,8-Dihydroneopterin 3'-triphosphate => 7,8-Dihydroneopterin. 7,8-Dihydroneopterin 3'-triphosphate + 3 H2O <=> 7,8-Dihydroneopterin + 3 Orthophosphate (R04620, EC 3.1.3.1). Catalysed by alkaline phosphatase: 122250140, 122254902, 122257021, 122260303, 122262104.
* Dihydropteroate => Dihydrofolate. ATP + Dihydropteroate + L-Glutamate <=> ADP + Orthophosphate + Dihydrofolate (R02237, EC 6.3.2.17). Catalysed by folylpolyglutamate synthase: 122261641.
* 7,8-Dihydroneopterin 3'-triphosphate => 6-Carboxy-5,6,7,8-tetrahydropterin. 7,8-Dihydroneopterin 3'-triphosphate + H2O <=> 6-Carboxy-5,6,7,8-tetrahydropterin + Acetaldehyde + Triphosphate (R09959, EC 4.1.2.50). Catalysed by 6-pyruvoyltetrahydropterin/6-carboxytetrahydropterin synthase: pr.
* Tetrahydrofolate <=> THF-L-glutamate. ATP + Tetrahydrofolate + L-Glutamate <=> ADP + Orthophosphate + THF-L-glutamate (R00942, EC 6.3.2.17). Catalysed by folylpolyglutamate synthase: 122261641.
* 6-Pyruvoyltetrahydropterin => 6-Lactoyl-5,6,7,8-tetrahydropterin. 6-Lactoyl-5,6,7,8-tetrahydropterin + NADP+ <=> 6-Pyruvoyltetrahydropterin + NADPH + H+ (R04285, EC 1.1.1.184, 1.1.1.21). Catalysed by aldehyde reductase: 122262777; carbonyl reductase 1: 122260414.
* 6-Lactoyl-5,6,7,8-tetrahydropterin => Tetrahydrobiopterin. Tetrahydrobiopterin + NADP+ <=> 6-Lactoyl-5,6,7,8-tetrahydropterin + NADPH + H+ (R01813, EC 1.1.1.153). Catalysed by sepiapterin reductase: Sptr.
* 4a-Hydroxytetrahydrobiopterin => Dihydrobiopterin. 4a-Hydroxytetrahydrobiopterin <=> Dihydrobiopterin + H2O (R04734, EC 4.2.1.96). Catalysed by 4a-hydroxytetrahydrobiopterin dehydratase: Pcd (122256608).
* Tetrahydrobiopterin => 4a-Hydroxytetrahydrobiopterin. L-Tyrosine + Tetrahydrobiopterin + Oxygen <=> 3,4-Dihydroxy-L-phenylalanine + 4a-Hydroxytetrahydrobiopterin (R07212, EC 1.14.16.2). Catalysed by tyrosine 3-monooxygenase: ple (122264525).
* Tetrahydrobiopterin => 4a-Hydroxytetrahydrobiopterin. L-Tryptophan + Tetrahydrobiopterin + Oxygen <=> 5-Hydroxy-L-tryptophan + 4a-Hydroxytetrahydrobiopterin (R07213, EC 1.14.16.4). Catalysed by tryptophan 5-monooxygenase: Trhn (122249658).
* 7,8-Dihydrobiopterin => Tetrahydrobiopterin. Tetrahydrobiopterin + NADP+ <=> 7,8-Dihydrobiopterin + NADPH + H+ (R11765, EC 1.5.1.33). Catalysed by pteridine reductase: 122255683.
* Sepiapterin => 7,8-Dihydrobiopterin. 7,8-Dihydrobiopterin + NADP+ <=> Sepiapterin + NADPH + H+ (R02975, EC 1.1.1.153, 1.1.1.184). Catalysed by sepiapterin reductase: Sptr; carbonyl reductase 1: 122260414.
* 6-Pyruvoyltetrahydropterin => 6-(1'-Hydroxy-2'-oxopropyl)-tetrahydropterin. 6-(1'-Hydroxy-2'-oxopropyl)-tetrahydropterin + NADP+ <=> 6-Pyruvoyltetrahydropterin + NADPH + H+ (R11763, EC 1.1.1.153). Catalysed by sepiapterin reductase: Sptr.
* 6-(1'-Hydroxy-2'-oxopropyl)-tetrahydropterin => Tetrahydrobiopterin. Tetrahydrobiopterin + NADP+ <=> 6-(1'-Hydroxy-2'-oxopropyl)-tetrahydropterin + NADPH + H+ (R11764, EC 1.1.1.21). Catalysed by aldehyde reductase: 122262777.
* Molybdoenzyme molybdenum cofactor => Thio-molybdenum cofactor. Molybdoenzyme molybdenum cofactor + L-Cysteine + Reduced acceptor + H+ <=> Thio-molybdenum cofactor + L-Alanine + H2O + Acceptor (R11583, EC 2.8.1.9). Catalysed by molybdenum cofactor sulfurtransferase: mal (122246228).
* Biopterin => Tetrahydrobiopterin. Tetrahydrobiopterin + 2 NADP+ <=> Biopterin + 2 NADPH + 2 H+ (R01812, EC 1.5.1.33). Catalysed by pteridine reductase: 122255683.
* Biopterin => 7,8-Dihydrobiopterin. 7,8-Dihydrobiopterin + NADP+ <=> Biopterin + NADPH + H+ (R12644, EC 1.5.1.33). Catalysed by pteridine reductase: 122255683.
* THF-polyglutamate <=> THF-polyglutamate. ATP + THF-polyglutamate(n) + L-Glutamate <=> ADP + Orthophosphate + THF-polyglutamate(n+1) (R04241, EC 6.3.2.17). Catalysed by folylpolyglutamate synthase: 122261641.
* THF-polyglutamate => Tetrahydrofolate. THF-polyglutamate + (n-1) H2O <=> Tetrahydrofolate + (n-1) L-Glutamate (R04242, EC 3.4.19.9). Catalysed by gamma-glutamyl hydrolase: LOC122251136 (122251136), LOC122254923 (122254923), LOC122266422 (122266422).

The pathway described above: Folate biosynthesis - Penaeus japonicus (kuruma prawn)
KEGG pathway pja00790
Class: Metabolism > Metabolism of cofactors and vitamins

Modules complete in this genome:
* Tetrahydrobiopterin biosynthesis, GTP => BH4 (M00842)
* Molybdenum cofactor biosynthesis, GTP => molybdenum cofactor (M00880)
